Organism: Helianthus annuus
Source: MapMan bin assignment (PLAZA 5.0)

Component (4):
HanXRQChr15g0468741, HanXRQChr02g0058391, HanXRQChr16g0522701, HanXRQChr01g0022011

Component Sec24 (5):
HanXRQChr01g0005691, HanXRQChr04g0126241, HanXRQChr06g0164081, HanXRQChr06g0178541, HanXRQChr10g0319331

MapMan bin: Vesicle trafficking > ER export trafficking > Coat protein II (COPII) coatomer machinery > coat protein complex > Sec23/24 cargo adaptor subcomplex
Identifier: 22.1.1.1.3
Parent bin: Vesicle trafficking > ER export trafficking > Coat protein II (COPII) coatomer machinery > coat protein complex
Child terms with annotated genes: Vesicle trafficking > ER export trafficking > Coat protein II (COPII) coatomer machinery > coat protein complex > Sec23/24 cargo adaptor subcomplex > component Sec23 (4); Vesicle trafficking > ER export trafficking > Coat protein II (COPII) coatomer machinery > coat protein complex > Sec23/24 cargo adaptor subcomplex > component Sec24 (5)
